Pectin degradation in Chryseobacterium polytrichastri

Class: Glycan metabolism. Proteins placed by automatic annotation (unreviewed entries).

Sub-pathway: 2-dehydro-3-deoxy-D-gluconate from pectin
Step 1 of 5: pectinesterase (EC 3.1.1.11). Genes: SAMN05444267_103925 (A0A1M7H7M7), SAMN05444267_103933 (A0A1M7H8U1)
  [(1->4)-alpha-D-galacturonosyl methyl ester](n) + n H2O = [(1->4)-alpha-D-galacturonosyl](n) + n methanol + n H(+) [RHEA:22380]
Step 4 of 5: 5-dehydro-4-deoxy-D-glucuronate isomerase (EC 5.3.1.17). Genes: kduI (SAMN05444267_103922, A0A1M7H7A0)
  5-dehydro-4-deoxy-D-glucuronate = 3-deoxy-D-glycero-2,5-hexodiulosonate [RHEA:23896]
